Organism: Trichodelitschia bisporula. Proteins placed by automatic annotation (unreviewed entries).

Sub-pathway: CDP-diacylglycerol from sn-glycerol 3-phosphate
Step 3 of 3: phosphatidate cytidylyltransferase (EC 2.7.7.41). Genes: EJ06DRAFT_357242 (A0A6G1I0D0)
  a 1,2-diacyl-sn-glycero-3-phosphate + CTP + H(+) = a CDP-1,2-diacyl-sn-glycerol + diphosphate [RHEA:16229]

Not placed at a step:
Other members. Genes: EJ06DRAFT_488891 (A0A6G1I6U8)

Pathway: CDP-diacylglycerol biosynthesis (phospholipid metabolism) in Trichodelitschia bisporula.
